External stimuli response > salinity > SOS (Salt Overly Sensitive) signalling pathway > regulatory factor (SOS5)
Populus trichocarpa, MapMan bin assignment (PLAZA 5.0)

Identifier: 26.6.1.4
Parent bin: External stimuli response > salinity > SOS (Salt Overly Sensitive) signalling pathway

Genes assigned to this bin (2):
- LOC7493344 (fasciclin-like arabinogalactan protein 4)
- LOC7485288 (fasciclin-like arabinogalactan protein 4)
